Organism: Oryza sativa Japonica Group
Source: MapMan bin assignment (MapMan store resource 541)

Hibernation-promoting factor (1):
- LOC4334840 (ribosome-binding factor PSRP1, chloroplastic)

Factor (1):
LOC4338694

Factor (1):
LOC4338460

Factor (1):
- LOC4335637 (small ribosomal subunit biogenesis GTPase RsgA 1, mitochondrial)

Factor (1):
- LOC4329974 (uncharacterized LOC4329974)

GTPase (1):
- LOC4338877 (DAR GTPase 3, chloroplastic)

MapMan bin: Protein biosynthesis > organelle machinery > plastidial ribosome biogenesis > plastidial ribosome-associated proteins
Identifier: 17.6.2.4
Parent bin: Protein biosynthesis > organelle machinery > plastidial ribosome biogenesis
Child terms with annotated genes: Protein biosynthesis > organelle machinery > plastidial ribosome biogenesis > plastidial ribosome-associated proteins > hibernation-promoting factor (PSRP1) (1); Protein biosynthesis > organelle machinery > plastidial ribosome biogenesis > plastidial ribosome-associated proteins > ribosome biogenesis factor (PAC) (1); Protein biosynthesis > organelle machinery > plastidial ribosome biogenesis > plastidial ribosome-associated proteins > ribosome biogenesis factor (CRASS) (1); Protein biosynthesis > organelle machinery > plastidial ribosome biogenesis > plastidial ribosome-associated proteins > ribosome biogenesis factor (RsgA) (1); Protein biosynthesis > organelle machinery > plastidial ribosome biogenesis > plastidial ribosome-associated proteins > ribosome biogenesis factor (CGL20) (1); Protein biosynthesis > organelle machinery > plastidial ribosome biogenesis > plastidial ribosome-associated proteins > ribosome biogenesis GTPase (RgbA) (1)
